Ligand: GAS1
Organism: Callithrix jacchus

Receptors in cell-cell communication lists:
1. PTPRA: listed by ConnectomeDB2025; inferred from the human pair; PMID 36178190